# Cationic antimicrobial peptide (CAMP) resistance - Caldicellulosiruptor owensensis
KEGG pathway cow01503
Organism: Caldicellulosiruptor owensensis (Prokaryotes > Bacteria > other Bacillota > Caldicellulosiruptor)
The steps and any description are KEGG's general ones. This genome's genes are matched to them by orthology.
Class: Human Diseases > Drug resistance: antimicrobial

[Genes]
  Calow_0264: cell wall hydrolase/autolysin [K01448; EC 3.5.1.28]
  Calow_0882: N-acetylmuramoyl-L-alanine amidase [K01448; EC 3.5.1.28]
  Calow_0898: cell wall hydrolase/autolysin [K01448; EC 3.5.1.28]
  Calow_1692: ErfK/YbiS/YcfS/YnhG family protein [K19236]
  Calow_1233: HtrA2 peptidase [K04771; EC 3.4.21.107]
  Calow_1504: peptidase S1 and S6 chymotrypsin/Hap [K04771; EC 3.4.21.107]
